lupeol biosynthesis

Organism: Brassica oleracea var. capitata
Source: Boleracea_capitataCyc enzyme list, placed on PMN pathways by enzyme name (computationally predicted pathway/genome database)

Identifier: PWY-112
Pathway class: Triterpenoid Biosynthesis
Evidence in the reference record: experimental
References: PMID 10930257, 9883589

Summary (from the reference record of this pathway):
General Information: Thousands of nonsteroidal triterpenes have been identified and, in spite of their elusive functions, the ubiquity of these compounds among higher plants implies that they are essential. Lupeol is a pentacyclic triterpene present in plants but not fungi and animals. Lupeol displays anti-inflammatory properties when administered to rats, yet, unlike other non-steroidal anti-inflammatory drugs, had no antinociceptive, anti-pyretic and ulcerogenic actions [PMID 11378285]. Lupeol was also reported to be involved in apoptosis [PMID 14719056]. Key Notes on the Enzymes: Lupeol is synthesized by oxidosqualene cyclases from oxidosqualene. These enzymes catalyze the cyclization, rearrangement and deprotonation of oxidosqualene to simultaneously form a variety of triterpene compounds in varying amounts. The first lupeol synthase identified from Arabidopsis thaliana was thus shown to catalyze the formation of -not only- lupeol but lupan-3β,20-diol, β-amyrin, germanicol, taraxasterol and Ψ-taraxasterol [PMID 10930257].

Reactions in order:
1. (3S)-2,3-epoxy-2,3-dihydrosqualene => lupeol (EC 5.4.99.41; RXN-111)
   enzyme: lupeol synthase, encoded by Bol045822, Bol014170, Bol012476, Bol004748, Bol038239, Bol038496, Bol021541, Bol021540

Genes (8): Bol045822, Bol014170, Bol012476, Bol004748, Bol038239, Bol038496, Bol021541, Bol021540
